Pyruvate fermentation to lactate in Liquorilactobacillus aquaticus DSM 21051

Class: Fermentation. Proteins placed by automatic annotation (unreviewed entries).

Sub-pathway: (S)-lactate from pyruvate
Step 1 of 1: L-lactate dehydrogenase (EC 1.1.1.27). Genes: ldh (FC19_GL002196, A0A0R2CTL4), ldh (FC19_GL001046, A0A0R2D6U8)
  (S)-lactate + NAD(+) = pyruvate + NADH + H(+) [RHEA:23444]
